Pantothenate and CoA biosynthesis in unclassified Alistipes (metagenomic species pangenome msp_0951)
Subsystem of Gut microbiome atlas model msp_0951, a genome-scale metabolic model of unclassified Alistipes (metagenomic species pangenome msp_0951). It holds 11 reactions.
The model file names no subsystems; reactions are grouped by the subsystem or pathway that their identifiers have in BiGG, VMH, KEGG or MetaCyc, so a group may be only a fragment of its pathway.

- 2 Pyruvate + H+ => CO2 + ALCTT in the cytosol. 2-Acetolactate pyruvate-lyase (carboxylating) (EC 2.2.1.6, 4.1.3.18), no gene assigned.
- NADPH + H+ + ALCTT => NADP + 2,3-Dihydroxy-isovalerate in the cytosol. 2,3-Dihydroxy-3-methylbutanoate:NADP+ oxidoreductase (isomerizing) (EC 1.1.1.86), no gene assigned.
- 2,3-Dihydroxy-isovalerate => H2O + 3-Methyl-2-oxobutanoate in the cytosol. 2,3-Dihydroxy-3-methylbutanoate hydro-lyase (EC 4.2.1.9), no gene assigned.
- H2O + 3-Methyl-2-oxobutanoate + 5-10-Methylenetetrahydrofolate <=> Tetrahydrofolate + 2-Dehydropantoate in the cytosol. 5,10-Methylenetetrahydrofolate:3-methyl-2-oxobutanoate (EC 2.1.2.11), no gene assigned.
- ATP + Pantetheine => ADP + Phosphopantetheine in the cytosol. ATP:pantothenate 4'-phosphotransferase (EC 2.7.1.33, 2.7.1.34), no gene assigned.
- ATP + Phosphopantetheine <=> PPi + Dephospho-CoA in the cytosol. ATP:pantetheine-4'-phosphate adenylyltransferase (EC 2.7.7.3), no gene assigned.
- ATP + Dephospho-CoA => ADP + CoA in the cytosol. ATP:dephospho-CoA 3'-phosphotransferase (EC 2.7.1.24), no gene assigned.
- ATP + N-Pantothenoylcysteine <=> ADP + (R)-4'-Phosphopantothenoyl-L-cysteine in the cytosol. ATP:pantothenate 4'-phosphotransferase (EC 2.7.1.33), no gene assigned.
- H+ + (R)-4'-Phosphopantothenoyl-L-cysteine => CO2 + Phosphopantetheine in the cytosol. N-[(R)-4'-Phosphopantothenoyl]-L-cysteine carboxy-lyase (EC 4.1.1.36), no gene assigned.
- ATP + PAN => ADP + 4-phosphopantothenate in the cytosol. ATP:pantothenate 4'-phosphotransferase (EC 2.7.1.33), no gene assigned.
- CTP + L-Cysteine + 4-phosphopantothenate => PPi + CMP + (R)-4'-Phosphopantothenoyl-L-cysteine in the cytosol. phosphopantothenate-cysteine ligase (EC 6.3.2.5), no gene assigned.